MapMan bin: Cell wall organisation > cell wall proteins > hydroxyproline-rich glycoprotein activities > arabinogalactan-protein activities > classical arabinogalactan protein
Species: Solanum tuberosum
Database: MapMan bin assignment (PLAZA 5.0)
Identifier: 21.4.1.1.1
Parent bin: Cell wall organisation > cell wall proteins > hydroxyproline-rich glycoprotein activities > arabinogalactan-protein activities

Genes assigned to this bin (11):
LOC102589511, LOC102578487, LOC102584452, LOC102580233, LOC102578829, LOC102578663, LOC102583319, LOC102606150, LOC102579161, LOC102584996, LOC102596397
